A KEGG organism pathway
Organism: Brevibacterium luteolum (Prokaryotes > Bacteria > Actinomycetota > Brevibacterium)
Derived from the reference map by orthology, which does not show that the pathway is active here.

## Genes
secD (EW640_02575): protein translocase subunit SecD [K03072]
secF (EW640_02580): protein translocase subunit SecF [K03074]
secE (EW640_14265): preprotein translocase subunit SecE [K03073]
secG (EW640_03105): preprotein translocase subunit SecG [K03075]
secY (EW640_14485): preprotein translocase subunit SecY [K03076]
EW640_02570: preprotein translocase subunit YajC [K03210]
yidC (EW640_10405): membrane protein insertase YidC [K03217]
EW640_03510: accessory Sec system translocase SecA2 [K03070; EC 7.4.2.8]
secA (EW640_05785): preprotein translocase subunit SecA [K03070; EC 7.4.2.8]
EW640_11580: accessory Sec system translocase SecA2 [K03070; EC 7.4.2.8]
ftsY (EW640_00760): signal recognition particle-docking protein FtsY [K03110]
EW640_00765: signal recognition particle protein [K03106; EC 3.6.5.4]
tatA (EW640_03495): Sec-independent protein translocase subunit TatA [K03116]
EW640_05060: preprotein translocase subunit TatB [K03117]
tatC (EW640_03500): twin-arginine translocase subunit TatC [K03118]

This pathway is Bacterial secretion system - Brevibacterium luteolum.
KEGG pathway blut03070
Class: Environmental Information Processing > Membrane transport
